L-threonine degradation via propanoate pathway in Hydrogenophaga pseudoflava

Class: Amino-acid degradation. Proteins placed by automatic annotation (unreviewed entries).

Sub-pathway: propanoate from L-threonine
Step 1 of 4: threonine ammonia-lyase (EC 4.3.1.19); L-serine ammonia-lyase (EC 4.3.1.17). Genes: tdcB1 (HPF_00985, A0A4P6WR26)
  L-threonine = 2-oxobutanoate + NH4(+) [RHEA:22108]
  L-serine = pyruvate + NH4(+) [RHEA:19169]
